A KEGG organism pathway
Organism: Kaistia sp. 32K (Prokaryotes > Bacteria > Alphaproteobacteria > Kaistia)
The steps and any description are KEGG's general ones. This genome's genes are matched to them by orthology.

Reactions:
(5S,6S)-6-Amino-5-hydroxycyclohexa-1,3-diene-1-carboxylate <=> (1R,6S)-6-Amino-5-oxocyclohex-2-ene-1-carboxylate (R09707, EC 5.3.3.17). Catalysed by trans-2,3-dihydro-3-hydroxyanthranilate isomerase: K32_29860.
Chorismate => Anthranilate. Chorismate + L-Glutamine <=> Anthranilate + Pyruvate + L-Glutamate (R00986, EC 4.1.3.27). Catalysed by anthranilate synthase component I: K32_18570; anthranilate synthase component II: K32_18560.

This pathway is Phenazine biosynthesis - Kaistia sp. 32K.
KEGG pathway kai00405
Class: Metabolism > Biosynthesis of other secondary metabolites
